Mycobactin biosynthesis in Cellulomonas cellasea

Class: Siderophore biosynthesis. Proteins placed by automatic annotation (unreviewed entries).

Other members. Genes: CCE01nite_08960 (A0A4Y3KSU3), CCE01nite_08930 (A0A4Y3KU22)
